RNA processing > pre-mRNA splicing > U2-type-intron-specific major spliceosome > U2 small nuclear ribonucleoprotein particle (snRNP) > splicing factor 3A complex
Zea mays, MapMan bin assignment (PLAZA 5.0)

Identifier: 16.2.1.2.3
Parent bin: RNA processing > pre-mRNA splicing > U2-type-intron-specific major spliceosome > U2 small nuclear ribonucleoprotein particle (snRNP)
Child terms with annotated genes: RNA processing > pre-mRNA splicing > U2-type-intron-specific major spliceosome > U2 small nuclear ribonucleoprotein particle (snRNP) > splicing factor 3A complex > component SF3A1 (2); RNA processing > pre-mRNA splicing > U2-type-intron-specific major spliceosome > U2 small nuclear ribonucleoprotein particle (snRNP) > splicing factor 3A complex > component SF3A2 (2); RNA processing > pre-mRNA splicing > U2-type-intron-specific major spliceosome > U2 small nuclear ribonucleoprotein particle (snRNP) > splicing factor 3A complex > component SF3A3 (1)

RNA processing > pre-mRNA splicing > U2-type-intron-specific major spliceosome > U2 small nuclear ribonucleoprotein particle (snRNP) > splicing factor 3A complex > component SF3A1 (2):
LOC103634672, LOC100383468

RNA processing > pre-mRNA splicing > U2-type-intron-specific major spliceosome > U2 small nuclear ribonucleoprotein particle (snRNP) > splicing factor 3A complex > component SF3A2 (2):
- LOC100272589 (Splicing factor 3A subunit 2)
- LOC100273898 (male sterile45)

RNA processing > pre-mRNA splicing > U2-type-intron-specific major spliceosome > U2 small nuclear ribonucleoprotein particle (snRNP) > splicing factor 3A complex > component SF3A3 (1):
LOC100217051
